Lipoate biosynthesis in Sulfitobacter indolifex DSM 14862

Genome GCF_022788655.1 (Alphaproteobacteria); 2 of 3 orthologous groups present.

- LipA, Lipoate synthase (COG0320; EC 2.8.1.8): DSM14862_RS06830 (WP_007119513.1, 317 aa)
- LipB, Lipoate-protein ligase B (COG0321; EC 2.3.1.181): DSM14862_RS10435 (WP_007120242.1, 226 aa)
Not found in this genome: LplA (COG0095)
